Organism: Zoysia japonica ssp. nagirizaki
Source: MapMan bin assignment (PLAZA 5.0)

Type-I-residues E3 ligase (1):
Zjn_sc00011.1.g04390.1.sm.mkhc

Type-II-residues E3 ligase (2):
Zjn_sc00007.1.g12110.1.sm.mkhc, Zjn_sc00017.1.g00300.1.sm.mkhc

MapMan bin: Protein homeostasis > ubiquitin-proteasome system > N-degron pathways > Arg/N-degron pathway > Arg/N-recognin activities
Identifier: 19.2.1.2.2
Parent bin: Protein homeostasis > ubiquitin-proteasome system > N-degron pathways > Arg/N-degron pathway
Child terms with annotated genes: Protein homeostasis > ubiquitin-proteasome system > N-degron pathways > Arg/N-degron pathway > Arg/N-recognin activities > type-I-residues E3 ubiquitin ligase (PRT6) (1); Protein homeostasis > ubiquitin-proteasome system > N-degron pathways > Arg/N-degron pathway > Arg/N-recognin activities > type-II-residues E3 ubiquitin ligase (PRT1) (2)
